# Virion - Lassa virus and SFTS virus - Strigops habroptila (Kakapo)
KEGG pathway shab03273
Organism: Strigops habroptila (Kakapo) (Eukaryotes > Animals > Birds > Psittaciformes)
Genes are placed on KEGG's reference pathway by orthology. The organism may not use every step.
Class: Genetic Information Processing > Information processing in viruses

Genes:
DAG1 (115614216): dystroglycan [K06265]
TFRC (115612329): transferrin receptor protein 1 [K06503]
LAMP1 (115604554): lysosome-associated membrane glycoprotein 1 isoform X1 [K06528]
LAMP2 (115613344): lysosome-associated membrane glycoprotein 2 isoform X1 [K06528]
115603406: C-type lectin domain family 4 member L/M [K06563]
NRP2 (115607813): neuropilin 2 [K06819]
MYH9 (115604913): myosin-9 [K10352]
MYH11 (115606818): myosin-11 isoform X1 [K10352]
MYH10 (115616479): myosin-10 isoform X1 [K10352]
PCDH9 (115603771): protocadherin delta 1 [K16498]
PCDH20 (115603837): protocadherin delta 1 [K16498]
PCDH7 (115610461): protocadherin delta 1 [K16498]
PCDH11X (115612868): protocadherin delta 1 [K16498]
PCDH1 (115615840): protocadherin delta 1 [K16498]
